L-proline degradation into L-glutamate in Trichinella murrelli

Class: Amino-acid degradation. Proteins placed by automatic annotation (unreviewed entries).

Sub-pathway: L-glutamate from L-proline
Step 2 of 2: L-glutamate gamma-semialdehyde dehydrogenase (EC 1.2.1.88). Genes: aldh4a1 (T05_10872, A0A0V0TGZ8)
  L-glutamate 5-semialdehyde + NAD(+) + H2O = L-glutamate + NADH + 2 H(+) [RHEA:30235]
